# External stimuli response > pathogen > effector-triggered immunity (ETI) network > RIN4-RPM1 immune signalling

Organism: Ananas comosus
Source: MapMan bin assignment (PLAZA 5.0)

External stimuli response > pathogen > effector-triggered immunity (ETI) network > RIN4-RPM1 immune signalling > RPM1-interacting factor (RIN4) (2):
Aco017381, Aco004586

External stimuli response > pathogen > effector-triggered immunity (ETI) network > RIN4-RPM1 immune signalling > RIN4-protein kinase (RIPK) (2):
LOC109706475, LOC109721824

External stimuli response > pathogen > effector-triggered immunity (ETI) network > RIN4-RPM1 immune signalling > RIN4-regulatory factor (GCN4) (1):
- Aco018812

Identifier: 26.9.2.2
Parent bin: External stimuli response > pathogen > effector-triggered immunity (ETI) network
Child terms with annotated genes: External stimuli response > pathogen > effector-triggered immunity (ETI) network > RIN4-RPM1 immune signalling > RPM1-interacting factor (RIN4) (2); External stimuli response > pathogen > effector-triggered immunity (ETI) network > RIN4-RPM1 immune signalling > RIN4-protein kinase (RIPK) (2); External stimuli response > pathogen > effector-triggered immunity (ETI) network > RIN4-RPM1 immune signalling > RIN4-regulatory factor (GCN4) (1)
